EMBL GEMs Thalassospira alkalitolerans JCM 18968: Central Metabolism
Organism: Thalassospira alkalitolerans JCM 18968
3 reactions and 4 genes.
The model file names no subsystems; reactions are grouped by the subsystem or pathway that their identifiers have in BiGG, VMH, KEGG or MetaCyc, so a group may be only a fragment of its pathway.

- FAD + Glycerol 3-phosphate -> Dihydroxyacetone phosphate + FADH2 in the cytosol. Glycerol-3-phosphate dehydrogenase (FAD) (EC 1.1.99.5), encoded by WP_085620363.1.
- Myo-Inositol + NAD+ -> H+ + NADH + 2-Inosose in the cytosol. Inositol 2-dehydrogenase (EC 1.1.1.18), encoded by WP_085618907.1 or WP_085620995.1.
- ATP + Phosphate + Pyruvate -> AMP + H+ + Phosphoenolpyruvate + Diphosphate in the cytosol. Pyruvate,phosphate dikinase. (EC 2.7.9.1), encoded by WP_085616258.1.

Genes: WP_085620363.1, WP_085618907.1, WP_085620995.1, WP_085616258.1